Organism: Rattus norvegicus (translated from human by orthology)

Regulation collected from pathway and interaction resources:
1. A0A0G2JSI8 regulates transcription of [this gene product] [HTRIdb; PMID 20610535]

Target: C17h10orf67
Identifier: D4ADD9